MapMan bin: Vesicle trafficking > post-Golgi trafficking > clathrin coated vesicle (CCV) machinery > CCV accessory factor activities > clathrin uncoating protein (AUL)
Species: Acer truncatum
Database: MapMan bin assignment (PLAZA 5.0)
Identifier: 22.3.1.8.4
Parent bin: Vesicle trafficking > post-Golgi trafficking > clathrin coated vesicle (CCV) machinery > CCV accessory factor activities

Genes assigned to this bin (6):
- Atru.chr6.3474
- Atru.chr10.1091
- Atru.chr13.521_Atru.chr13.522
- Atru.chr13.1547
- Atru.chr3.622
- Atru.chr13.527_Atru.chr13.528
